EMBL GEMs Salinicoccus albus DSM 19776 YIM Y21: Exchange and demand reactions
Organism: Salinicoccus albus DSM 19776 YIM Y21
148 reactions.

Boundary reactions, extracellular space, both ways: (R)-Propane-1,2-diol; (S)-Propane-1,2-diol; D-Glucose; H2O; H+; 2-Phosphoglycolate; L-Leucine; 3 Hydroxyphenylacetic acid; 4-Aminobenzoate; L-Alanine; Chloride; L Arabinitol; 4-Aminobutanoate; Acetoacetate; Acetaldehyde; N-Acetyl-D-glucosamine; Choline; N-Acetylmuramate; Phosphate; Riboflavin; Adenosine; Ammonium; 2-Oxoglutarate; L-Malate; D-Alanyl-D-alanine; D-Alanine; L-Glutamine; Glycine; L-Serine; L-Threonine; L-Arginine; Cys-Gly; Maltose; D Arabinose; L-Lysine; Ornithine; L-Aspartate; Potassium; L-Proline; Butanesulfonate; Benzoate; Calcium; 1,5-Diaminopentane; Cellulose (n=6 repeating units); Cellulose (n=4 repeating units); Magnesium; Mn2+; Co2+; Zinc; Succinate; CO2; L-Carnitine; Cu2+; Cu+; O2; L-Glutamate; Cytidine; Diacetyl; Deoxyadenosine; Deoxycytidine; D-Lactate; Dimethyl sulfide; Dimethyl sulfoxide; Deoxyribose; D-Serine; Deoxyuridine; Celluose (n=500 repeating units, beta-1,4 glc); D-Galacturonate; Ethanolamine; Fe2+; D-Fructose; Galactitol; D-Glucosamine; Reduced glutathione; D-Gluconate; D Gluconate; D-Glucuronate; Beta-1,3/1,4-glucan (Barley, n=1500, Glc beta1->3,4 Glc); Beta-1,3/1,4-glucan (Barley, n=6, Glc beta1->3,4 Glc); Beta-1,3/1,4-glucan (Barley, n=4, Glc beta1->3,4 Glc); D-Glyceraldehyde; Glycine betaine; Glycolate; Glycerol; Oxidized glutathione; Hydrogen peroxide; Guanine; Hydrogen sulfide; Hexanesulfonate; 4-Hydroxyphenylacetate; Hypoxanthine; Hexanoate (n-C6:0); Taurine; Indole 3 acetaldehyde; L-Isoleucine; Myo-Inositol; L-alanine-L-glutamate; L-Lactate; D-Malate; Maltoheptaose; D-Mannose; Two linked disacharide pentapeptide murein units (uncrosslinked, middle of chain); Two disacharide linked murein units, pentapeptide crosslinked tetrapeptide (A2pm->D-ala) (middle of chain); Two disacharide linked murein units, pentapeptide corsslinked tripeptide (A2pm->A2pm) (middle of chain); Three linked disacharide pentapeptide murein units (uncrosslinked, middle of chain); Three disacharide linked murein units (pentapeptide crosslinked tetrapeptide (A2pm->D-ala) tetrapeptide corsslinked tetrapeptide (A2pm->D-ala)) (middle of chain); Melibiose; L-Methionine; L Methionine S oxide; L methionine R oxide; D-Mannitol; Molybdate; Undecaprenyl-diphospho-N-acetylmuramoyl-(N-acetylglucosamine)-L-ala-D-glu-meso-2,6-diaminopimeloyl-D-ala-D-ala; Undecaprenyl diphosphate; Methanesulfonate; NMN; Nitrite; Nitrate; Nitric oxide; Uridine; Phenylacetic acid; (R)-Pantothenate; Propionate (n-C3:0); L-Prolinylglycine; Putrescine; Pyridoxine; Sulfate; Urate; L-Valine; Raffinose; Ribitol; Spermidine; Urea; D-Ribose; D-Sorbitol; Sulfur; Sucrose; L-tartrate; Thymidine; Trehalose; Undecaprenyl phosphate; Xanthine; D-Xylose.

Boundary reactions, cytosol, leaves the system: 4-Hydroxy-benzyl alcohol; Bis-molybdopterin guanine dinucleotide; Heme O; 4-hydroxy-5-methyl-3(2H)-furanone; Siroheme.